Starch and sucrose metabolism in Actinomyces naeslundii ERR2221356
Subsystem of AGORA2 Actinomyces naeslundii ERR2221356, a genome-scale metabolic model of Actinomyces naeslundii ERR2221356, version 2.01. It holds 19 reactions and 12 genes.

1. 1,4-beta-D-Glucan glucohydrolase (BGLA), EC 3.2.1.21
   cellobiose + Water => 2 D-glucose  (cytosol)
   Genes: ERR2221356.contigs.RAST.CDS.2156

2. beta-glucosidase (methyl-alpha-D-glucoside) (MADGBG), EC 3.2.1.21
   Water + alpha-Methyl-D-glucoside <=> D-glucose + methanol  (cytosol)
   Genes: ERR2221356.contigs.RAST.CDS.2156

3. beta-glucosidase (MBDGBG), EC 3.2.1.21
   Water + beta-Methylglucoside <=> D-glucose + methanol  (cytosol)
   Genes: ERR2221356.contigs.RAST.CDS.2156

4. Maltodextrin glucosidase (dextrin) (DEXTRINASE), EC 3.2.1.20
   Dextrin + 5 Water => 6 D-glucose  (cytosol)
   Genes: ERR2221356.contigs.RAST.CDS.927

5. beta-fructofuranosidase (FFSD), EC 3.2.1.26
   Water + Sucrose 6-phosphate => D-Fructose + D-Glucose 6-phosphate  (cytosol)
   Genes: ERR2221356.contigs.RAST.CDS.2213 or ERR2221356.contigs.RAST.CDS.779

6. glycogen phosphorylase (GLCP)
   Glycogen + hydrogenphosphate => D-Glucose 1-phosphate  (cytosol)
   Genes: ERR2221356.contigs.RAST.CDS.898

7. Isomaltose 6-alpha-D-glucanohydrolase (ISOMALT), EC 3.2.1.10
   Water + Isomaltose, Brachiose => 2 D-glucose  (cytosol)
   Genes: ERR2221356.contigs.RAST.CDS.927

8. maltose trehalose isomerase (MTI), EC 5.4.99.16
   Trehalose <=> Maltose  (cytosol)
   Genes: ERR2221356.contigs.RAST.CDS.895

9. Amylomaltase (maltotriose) (AMALT1), EC 2.4.1.25
   Maltose + maltotriose => D-glucose + Maltotetraose  (cytosol)
   Genes: ERR2221356.contigs.RAST.CDS.835

10. Amylomaltase (maltotetraose) (AMALT2), EC 2.4.1.25
   Maltose + Maltotetraose => D-glucose + maltopentaose  (cytosol)
   Genes: ERR2221356.contigs.RAST.CDS.835

11. Amylomaltase (maltopentaose) (AMALT3), EC 2.4.1.25
   Maltose + maltopentaose => D-glucose + Maltohexaose  (cytosol)
   Genes: ERR2221356.contigs.RAST.CDS.835

12. Amylomaltase (maltohexaose) (AMALT4), EC 2.4.1.25
   Maltose + Maltohexaose => D-glucose + maltoheptaose  (cytosol)
   Genes: ERR2221356.contigs.RAST.CDS.835

13. Maltodextrin glucosidase (maltoheptaose) (MLTG5), EC 3.2.1.1
   Water + maltoheptaose => D-glucose + Maltohexaose  (cytosol)
   Genes: ERR2221356.contigs.RAST.CDS.927

14. Maltodextrin glucosidase (maltohexaose) (MLTG4), EC 3.2.1.1
   Water + Maltohexaose => D-glucose + maltopentaose  (cytosol)
   Genes: ERR2221356.contigs.RAST.CDS.927

15. Maltodextrin glucosidase (maltopentaose) (MLTG3), EC 3.2.1.1
   Water + maltopentaose => D-glucose + Maltotetraose  (cytosol)
   Genes: ERR2221356.contigs.RAST.CDS.927

16. Maltodextrin glucosidase (maltotetraose) (MLTG2), EC 3.2.1.1
   Water + Maltotetraose => D-glucose + maltotriose  (cytosol)
   Genes: ERR2221356.contigs.RAST.CDS.927

17. Maltodextrin Glucosidase (Maltotriose) (MLTG1), EC 3.2.1.20
   Water + maltotriose => D-glucose + Maltose  (cytosol)
   Genes: ERR2221356.contigs.RAST.CDS.927

18. Alpha-Glucosidase (MALT), EC 3.2.1.20
   Water + Maltose => 2 D-glucose  (cytosol)
   Genes: ERR2221356.contigs.RAST.CDS.927 or (ERR2221356.contigs.RAST.CDS.153 or ERR2221356.contigs.RAST.CDS.500) or (ERR2221356.contigs.RAST.CDS.928 or ERR2221356.contigs.RAST.CDS.290)

19. trehalose-6-phosphate hydrolase (TRE6PH), EC 3.2.1.93
   Water + alpha,alpha-Trehalose 6-phosphate => D-Glucose 6-phosphate + D-glucose  (cytosol)
   Genes: ERR2221356.contigs.RAST.CDS.545

Genes: ERR2221356.contigs.RAST.CDS.835, ERR2221356.contigs.RAST.CDS.2156, ERR2221356.contigs.RAST.CDS.927, ERR2221356.contigs.RAST.CDS.2213, ERR2221356.contigs.RAST.CDS.779, ERR2221356.contigs.RAST.CDS.898, ERR2221356.contigs.RAST.CDS.153, ERR2221356.contigs.RAST.CDS.500, ERR2221356.contigs.RAST.CDS.928, ERR2221356.contigs.RAST.CDS.290, ERR2221356.contigs.RAST.CDS.895, ERR2221356.contigs.RAST.CDS.545